N(7)-methylguanine-tRNA biosynthesis in Allacma fusca

Class: tRNA modification. Proteins placed by automatic annotation (unreviewed entries).

Member: tRNA (guanine(46)-N(7))-methyltransferase (EC 2.1.1.33). Genes: AFUS01_LOCUS28685 (A0A8J2KRM2)
  guanosine(46) in tRNA + S-adenosyl-L-methionine = N(7)-methylguanosine(46) in tRNA + S-adenosyl-L-homocysteine [RHEA:42708]
